A KEGG organism pathway
Organism: Bordetella genomosp. 8 (Prokaryotes > Bacteria > Betaproteobacteria > Bordetella)
Derived from the reference map by orthology, which does not show that the pathway is active here.

[Reactions]
  Hydrogen selenide => Selenophosphoric acid. ATP + Hydrogen selenide + H2O <=> AMP + Selenophosphoric acid + Orthophosphate (R03595, EC 2.7.9.3). Catalysed by selenide, water dikinase: CAL12_26540.
  L-Seryl-tRNA(Sec) + Selenophosphoric acid => L-Selenocysteinyl-tRNA(Sec). L-Seryl-tRNA(Sec) + Selenophosphoric acid <=> L-Selenocysteinyl-tRNA(Sec) + Orthophosphate (R08219, EC 2.9.1.1). Catalysed by L-seryl-tRNA(Ser) seleniumtransferase: CAL12_19445.
  Selenate => Adenylyl selenate. ATP + Selenate <=> Diphosphate + Adenylyl selenate (R04929, EC 2.7.7.4). Catalysed by sulfate adenylyltransferase subunit 1: CAL12_18725; sulfate adenylyltransferase subunit 2: CAL12_18730.
  L-Selenocystathionine => Selenohomocysteine. L-Selenocystathionine + H2O <=> Selenohomocysteine + Ammonia + Pyruvate (R04941, EC 4.4.1.13). Catalysed by cysteine-S-conjugate beta-lyase: CAL12_00555, CAL12_07475, CAL12_26295.
  Selenohomocysteine => L-Selenomethionine. Selenohomocysteine + 5-Methyltetrahydropteroyltri-L-glutamate <=> L-Selenomethionine + Tetrahydropteroyltri-L-glutamate (R09365, EC 2.1.1.13, 2.1.1.14). Catalysed by 5-methyltetrahydrofolate--homocysteine methyltransferase: CAL12_25535; 5-methyltetrahydropteroyltriglutamate--homocysteine methyltransferase: CAL12_09490, CAL12_13555.
  L-Selenomethionine => Selenomethionyl-tRNA(Met). ATP + L-Selenomethionine + tRNA(Met) <=> AMP + Diphosphate + Selenomethionyl-tRNA(Met) (R04773, EC 6.1.1.10). Catalysed by methionyl-tRNA synthetase: metG (CAL12_02595).
  Selenite => Hydrogen selenide. Hydrogen selenide + 3 NADP+ + 3 H2O <=> Selenite + 3 NADPH + 5 H+ (R03596, EC 1.8.1.9). Catalysed by thioredoxin reductase (NADPH): CAL12_21550.
  Methylselenic acid => Methaneselenol. 2 NADPH + 2 H+ + Methylselenic acid <=> 2 NADP+ + 2 H2O + Methaneselenol (R09372, EC 1.8.1.9). Catalysed by thioredoxin reductase (NADPH): CAL12_21550.

This pathway is Selenocompound metabolism - Bordetella genomosp. 8.
KEGG pathway bgv00450
Class: Metabolism > Metabolism of other amino acids
